Heparan sulfate biosynthesis in Macaca fascicularis

Class: Glycan metabolism. Proteins placed by automatic annotation (unreviewed entries).

Member: [heparan sulfate]-glucosamine N-sulfotransferase (EC 2.8.2.8). Genes: ENSMFAG00000031848.2 (A0A2K5UYC2)
  alpha-D-glucosaminyl-[heparan sulfate](n) + 3'-phosphoadenylyl sulfate = N-sulfo-alpha-D-glucosaminyl-[heparan sulfate](n) + adenosine 3',5'-bisphosphate + 2 H(+) [RHEA:21980]
Member: protein xylosyltransferase (EC 2.4.2.26). Genes: ENSMFAG00000043415.2 (A0A2K5VFW7), ENSMFAG00000042088.2 (A0A2K5VY19)
  L-seryl-[protein] + UDP-alpha-D-xylose = 3-O-(beta-D-xylosyl)-L-seryl-[protein] + UDP + H(+) [RHEA:50192]
Other members. Genes: ENSMFAG00000002158.2 (G7P653), ENSMFAG00000034323.2 (A0A2K5WFH6), ENSMFAG00000036636.2 (A0A2K5X0Q2)
